A KEGG organism pathway
Organism: Ruminococcaceae bacterium CPB6 (Prokaryotes > Bacteria > Clostridia > unclassified Oscillospiraceae)
Derived from the reference map by orthology, which does not show that the pathway is active here.

## Genes
B6259_00145: transcription-repair coupling factor [K03723; EC 5.6.2.4]
B6259_05310: excinuclease ABC subunit A [K03701]
B6259_05315: excinuclease ABC subunit B [K03702]
B6259_08380: excinuclease ABC subunit C [K03703]
B6259_02875: ATP-dependent DNA helicase PcrA [K03657; EC 5.6.2.4]
B6259_09235: DNA polymerase I [K02335; EC 2.7.7.7]
B6259_05645: DNA ligase (NAD(+)) LigA [K01972; EC 6.5.1.2]

The pathway described above: Nucleotide excision repair - Ruminococcaceae bacterium CPB6
KEGG pathway rbp03420
Class: Genetic Information Processing > Replication and repair
